A KEGG organism pathway
Organism: Akkermansia glycaniphila (Prokaryotes > Bacteria > Verrucomicrobiota > Akkermansia)
The steps and any description are KEGG's general ones. This genome's genes are matched to them by orthology.

## Genes
- PYTT_0942: d ala d alatigr: d-alanine--d-alanine ligase [K01921; EC 6.3.2.4]
- PYTT_2119: alr: alanine racemase [K01775; EC 5.1.1.1]
- PYTT_2282: alr: alanine racemase [K01775; EC 5.1.1.1]
- PYTT_0950: murf: udp-n-acetylmuramoyl-tripeptide--d-alanyl-d-alanine ligase [K01929; EC 6.3.2.10]
- PYTT_0949: mray: phospho-n-acetylmuramoyl-pentapeptide-transferase [K01000; EC 2.7.8.13]
- PYTT_0945: murg: undecaprenyldiphospho-muramoylpentapeptide beta-n-acetylglucosaminyltransferase [K02563; EC 2.4.1.227]

Name of this pathway: Vancomycin resistance - Akkermansia glycaniphila
KEGG pathway agl01502
Class: Human Diseases > Drug resistance: antimicrobial
